A KEGG organism pathway
Organism: Shouchella hunanensis (Prokaryotes > Bacteria > Bacilli > Shouchella)
Genes are placed on KEGG's reference pathway by orthology. The organism may not use every step.

Reactions:
* Digalactosylceramide => Galactosylceramide. Digalactosylceramide + H2O <=> Galactosylceramide + D-Galactose (R04019, EC 3.2.1.22). Catalysed by alpha-galactosidase: PQ477_04180.
* alpha-D-Galactosyl-(1->4)-beta-D-galactosyl-(1->4)-beta-D-glucosyl-(1<->1)-ceramide => Lactosylceramide. alpha-D-Galactosyl-(1->4)-beta-D-galactosyl-(1->4)-beta-D-glucosyl-(1<->1)-ceramide + H2O <=> D-Galactose + Lactosylceramide (R03618, EC 3.2.1.22). Catalysed by alpha-galactosidase: PQ477_04180.

This pathway is Sphingolipid metabolism - Shouchella hunanensis.
KEGG pathway shua00600
Class: Metabolism > Lipid metabolism
